Methionine Metabolism in Lactobacillus manihotivorans DSM 13343 JCM 12514
Subsystem of EMBL GEMs Lactobacillus manihotivorans DSM 13343 JCM 12514, a genome-scale metabolic model of Lactobacillus manihotivorans DSM 13343 JCM 12514. It holds 22 reactions and 14 genes.
The model file names no subsystems; reactions are grouped by the subsystem or pathway that their identifiers have in BiGG, VMH, KEGG or MetaCyc, so a group may be only a fragment of its pathway.

reaction | equation | compartment | EC | gene rule | PMID
HSERTA: Homoserine O trans acetylase | Acetyl-CoA + L-Homoserine <-> Coenzyme A + O Acetyl L homoserine | cytosol | 2.3.1.31 | WP_056962337.1 or WP_056962457.1 | -
AHSERL2: O acetylhomoserine  thiol  lyase | Hydrogen sulfide + O Acetyl L homoserine -> Acetate + H+ + L-Homocysteine | cytosol | 2.5.1.49 | WP_054714359.1 or WP_054715674.1 or WP_056962337.1 | -
METS: Methionine synthase | 5-Methyltetrahydrofolate + L-Homocysteine -> H+ + L-Methionine + 5,6,7,8-Tetrahydrofolate | cytosol | 2.1.1.13 | WP_056965278.1 | -
METAT: Methionine adenosyltransferase | ATP + H2O + L-Methionine -> S-Adenosyl-L-methionine + Phosphate + Diphosphate | cytosol | 2.5.1.6 | WP_056964614.1 | -
CYTOM: Cytosine 5 methyltransferase | S-Adenosyl-L-methionine + Cytosine <-> S-Adenosyl-L-homocysteine + H+ + 5-Methylcytosine | cytosol | 2.1.1.37 | WP_056963578.1 | -
AHCYSNS: S-adenosylhomocysteine nucleosidase | S-Adenosyl-L-homocysteine + H2O -> Adenine + S-Ribosyl-L-homocysteine | cytosol | 3.2.2.9 | WP_054715444.1 | -
RHCCE: S-ribosylhomocysteine cleavage enzyme | S-Ribosyl-L-homocysteine -> 4,5-dihydroxy-2,3-pentanedione + L-Homocysteine | cytosol | 4.4.1.21 | WP_056964768.1 | -
DHPTDCs: 4,5-dihydroxy-2,3-pentanedione cyclization (spontaneous) | 4,5-dihydroxy-2,3-pentanedione -> H2O + 4-hydroxy-5-methyl-3(2H)-furanone | cytosol | - | none (spontaneous) | -
METS_1: METS | 5-Methyltetrahydrofolate + L-Homocysteine -> L-Methionine + 5,6,7,8-Tetrahydrofolate | cytosol | 2.1.1.13 | WP_056965278.1 | -
METGL: Methionine g lyase | H2O + L-Methionine -> 2-Oxobutanoate + Ammonium + Methanethiol | cytosol | 4.4.1.11 | WP_082611640.1 | -
METOX1s: Methionine oxidation (spontaneous) | Hydrogen peroxide + L-Methionine -> H2O + L-Methionine Sulfoxide | cytosol | - | none (spontaneous) | -
METSOXR1: L-methionine-S-oxide reductase | L-Methionine Sulfoxide + Reduced thioredoxin -> H2O + L-Methionine + Oxidized thioredoxin | cytosol | 1.8.4.14 | WP_054714151.1 | -
METOX2s: Methionine oxidation 2 (spontaneous) | Hydrogen peroxide + L-Methionine -> H2O + L-methionine-R-sulfoxide | cytosol | - | none (spontaneous) | -
METSOXR2: L-methionine-R-sulfoxide reductase | L-methionine-R-sulfoxide + Reduced thioredoxin -> H2O + L-Methionine + Oxidized thioredoxin | cytosol | 1.8.4.14 | WP_054714151.1 | -
METB1: Metb1 | L-Cysteine + O Acetyl L homoserine -> Acetate + L-Cystathionine + H+ | cytosol | 2.5.1.48 | WP_054714359.1 | -
CYSTGL: Cystathionine g lyase | L-Cystathionine + H2O -> 2-Oxobutanoate + L-Cysteine + Ammonium | cytosol | 4.4.1.1 | WP_054714359.1 | -
SHSL1: O-succinylhomoserine lyase (L-cysteine) | L-Cysteine + O-Succinyl-L-homoserine -> L-Cystathionine + H+ + Succinate | cytosol | 2.5.1.48 | WP_054714359.1 or WP_054715674.1 or WP_054716542.1 | -
CYSTL: Cystathionine b-lyase | L-Cystathionine + H2O -> L-Homocysteine + Ammonium + Pyruvate | cytosol | 4.4.1.8 | WP_054715674.1 or WP_054716541.1 or WP_056962837.1 | -
HSST: Homoserine O-succinyltransferase | L-Homoserine + Succinyl-CoA -> Coenzyme A + O-Succinyl-L-homoserine | cytosol | 2.3.1.46 | WP_056962457.1 | -
SHSL2: O succinylhomoserine lyase  H2S | Hydrogen sulfide + O-Succinyl-L-homoserine -> L-Homocysteine + Succinate | cytosol | 2.5.1.-, 2.5.1.48 | WP_054716542.1 | -
SHSL2r: O-succinylhomoserine lyase (H2S) | Hydrogen sulfide + O-Succinyl-L-homoserine -> H+ + L-Homocysteine + Succinate | cytosol | 2.5.1.48 | WP_054714359.1 or WP_056962337.1 | -
SHSL4r: O succinylhomoserine lyase  elimination   reversible | H2O + O-Succinyl-L-homoserine -> 2-Oxobutanoate + H+ + Ammonium + Succinate | cytosol | 4.2.99.9 | WP_054714359.1 or WP_054716542.1 | -